alpha-Linolenic acid metabolism - Yersinia hibernica CFS1934
KEGG pathway yhi00592
Organism: Yersinia hibernica CFS1934 (Prokaryotes > Bacteria > Enterobacteria > Yersinia)
The steps and any description are KEGG's general ones. This genome's genes are matched to them by orthology.
Class: Metabolism > Lipid metabolism

## Reactions
3-Oxo-OPC8-CoA => OPC6-CoA. OPC6-CoA + Acetyl-CoA <=> CoA + 3-Oxo-OPC8-CoA (R07891, EC 2.3.1.16). Catalysed by acetyl-CoA acyltransferase: fadA (D5F51_01420), fadI (D5F51_04890).
3-Oxo-OPC6-CoA => OPC4-CoA. OPC4-CoA + Acetyl-CoA <=> CoA + 3-Oxo-OPC6-CoA (R07895, EC 2.3.1.16). Catalysed by acetyl-CoA acyltransferase: fadA, fadI.
3-Oxo-OPC4-CoA => (+)-7-Isojasmonic acid CoA. (+)-7-Isojasmonic acid CoA + Acetyl-CoA <=> CoA + 3-Oxo-OPC4-CoA (R07899, EC 2.3.1.16). Catalysed by acetyl-CoA acyltransferase: fadA, fadI.
Phosphatidylcholine => (9Z,12Z,15Z)-Octadecatrienoic acid. Phosphatidylcholine + H2O <=> 1-Acyl-sn-glycero-3-phosphocholine + (9Z,12Z,15Z)-Octadecatrienoic acid (R07859, EC 3.1.1.4). Catalysed by phospholipase A1/A2: D5F51_01095.
Phosphatidylcholine => (9Z,12Z,15Z)-Octadecatrienoic acid. Phosphatidylcholine + H2O <=> 2-Acyl-sn-glycero-3-phosphocholine + (9Z,12Z,15Z)-Octadecatrienoic acid (R07860, EC 3.1.1.32). Catalysed by phospholipase A1/A2: D5F51_01095.
